L-leucine degradation in Pelecanus crispus

Class: Amino-acid degradation. Proteins placed by automatic annotation (unreviewed entries).

Sub-pathway: (S)-3-hydroxy-3-methylglutaryl-CoA from 3-isovaleryl-CoA
Step 1 of 3: isovaleryl-CoA dehydrogenase (EC 1.3.8.4); short-chain acyl-CoA dehydrogenase (EC 1.3.8.1). Genes: N334_07681 (A0A091SXU1)
  3-methylbutanoyl-CoA + oxidized [electron-transfer flavoprotein] + H(+) = 3-methylbut-2-enoyl-CoA + reduced [electron-transfer flavoprotein] [RHEA:12276]
  butanoyl-CoA + oxidized [electron-transfer flavoprotein] + H(+) = (2E)-butenoyl-CoA + reduced [electron-transfer flavoprotein] [RHEA:24004]
  hexanoyl-CoA + oxidized [electron-transfer flavoprotein] + H(+) = (2E)-hexenoyl-CoA + reduced [electron-transfer flavoprotein] [RHEA:43464]
  pentanoyl-CoA + oxidized [electron-transfer flavoprotein] + H(+) = (2E)-pentenoyl-CoA + reduced [electron-transfer flavoprotein] [RHEA:43456]
Step 2 of 3: methylcrotonoyl-CoA carboxylase (EC 6.4.1.4). Genes: N334_09217 (A0A091SX83)
  3-methylbut-2-enoyl-CoA + hydrogencarbonate + ATP = 3-methyl-(2E)-glutaconyl-CoA + ADP + phosphate + H(+) [RHEA:13589]
